Sphingolipid metabolism in Globodera pallida

Class: Lipid metabolism. Proteins placed by automatic annotation (unreviewed entries).

Member. Genes: A0A183C1F4
  UDP-alpha-D-xylose + an N-acylsphing-4-enine = a beta-D-xylosyl-(1<->1')-N-acylsphing-4-enine + UDP + H(+) [RHEA:70243]
  N-(9Z-octadecenoyl)-sphing-4-enine + UDP-alpha-D-xylose = beta-D-xylosyl-(1<->1')-N-(9Z-octadecenoyl)-sphing-4-enine + UDP + H(+) [RHEA:70247]
Other members. Genes: A0A183BNX6
